One subsystem of AGORA2 Dorea formicigenerans ERR1203975, a genome-scale metabolic model of Dorea formicigenerans ERR1203975, version 2.01: 5 reactions and 3 genes.

- H2O + Stachyose <-> D-Galactose + Raffinose in the cytosol. a-galactosidase (stachyose) (EC 3.2.1.22), encoded by ERR1203975.contigs.RAST.CDS.615.
- H2O + Raffinose -> D-Galactose + Sucrose in the cytosol. Raffinose galactohydrolase (EC 3.2.1.22), encoded by ERR1203975.contigs.RAST.CDS.615.
- H2O + Sucrose -> D-Fructose + D-glucose in the cytosol. sucrose hydrolyzing enzyme (EC 3.2.1.26), encoded by ERR1203975.contigs.RAST.CDS.201.
- H2O + Raffinose -> D-Fructose + Melibiose in the cytosol. raffinose hydrolyzing enzyme (EC 3.2.1.26), encoded by ERR1203975.contigs.RAST.CDS.2219.
- H2O + Melibiose -> D-Galactose + D-glucose in the cytosol. a-galactosidase (melibiose) (EC 3.2.1.22), encoded by ERR1203975.contigs.RAST.CDS.615.

Subsystem: Plant polysaccharide degradation